One subsystem of AGORA2 Klebsiella pneumoniae ERR2221121, a genome-scale metabolic model of Klebsiella pneumoniae ERR2221121, version 2.01: 3 reactions and 6 genes.
Reactions are grouped by the subsystem they have in other AGORA2 strains.

- 2 H+ + 2 superoxide -> Hydrogen peroxide + O2 in the cytoplasm. Superoxide Dismutase (EC 1.15.1.1), encoded by ERR2221121.contigs.RAST.CDS.2742 or ERR2221121.contigs.RAST.CDS.3203 or ERR2221121.contigs.RAST.CDS.3193.
- Hydrogen peroxide + Reduced thioredoxin -> 2 H2O + Oxidized thioredoxin in the cytoplasm. hydrogen peroxide reductase (thioredoxin) (EC 1.11.1.7), encoded by ERR2221121.contigs.RAST.CDS.1832.
- 2 Hydrogen peroxide -> 2 H2O + O2 in the cytoplasm. Hydrogen-Peroxide:Hydrogen-Peroxide Oxidoreductase Ec:1.11.1.6, encoded by ERR2221121.contigs.RAST.CDS.919 or ERR2221121.contigs.RAST.CDS.3015.

Genes: ERR2221121.contigs.RAST.CDS.2742, ERR2221121.contigs.RAST.CDS.3203, ERR2221121.contigs.RAST.CDS.3193, ERR2221121.contigs.RAST.CDS.1832, ERR2221121.contigs.RAST.CDS.919, ERR2221121.contigs.RAST.CDS.3015

Subsystem: ROS detoxification